Regulon: 29729.t000096 targets
Species: Ricinus communis
Database: PlantRegMap
Method: promoter scan with the factor's binding motif, no further support

Genes with the motif in their promoter (513):
27371.t000002, 27371.t000004, 27373.t000001, 27384.t000003, 27389.t000001, 27390.t000003, 27394.t000004, 27431.t000011, 27440.t000001, 27440.t000002, 27444.t000004, 27452.t000001, 27472.t000011, 27472.t000015, 27477.t000005, 27481.t000004, 27494.t000001, 27542.t000001, 27586.t000003, 27635.t000001, 27644.t000001, 27648.t000001, 27654.t000001, 27672.t000001, 27672.t000002,
27675.t000003, 27675.t000004, 27675.t000005, 27689.t000004, 27689.t000005, 27732.t000010, 27923.t000004, 27960.t000002, 28016.t000003, 28016.t000004, 28049.t000006, 28072.t000002, 28082.t000001, 28161.t000002, 28161.t000003, 28161.t000004, 28192.t000001, 28224.t000001, 28287.t000001, 28334.t000002, 28346.t000001, 28525.t000014, 28570.t000001, 28591.t000001, 28596.t000003,
28619.t000003, 28777.t000001, 28859.t000015, 28860.t000001, 28889.t000002, 28998.t000002, 29029.t000001, 29029.t000005, 29050.t000002, 29050.t000003, 29087.t000002, 29119.t000003, 29119.t000004, 29129.t000001, 29129.t000002, 29132.t000001, 29164.t000001, 29207.t000001, 29232.t000001, 29270.t000003, 29308.t000007, 29333.t000064, 29350.t000003, 29363.t000004, 29365.t000001,
29374.t000003, 29385.t000002, 29482.t000003, 29491.t000001, 29583.t000004, 29589.t000047, 29596.t000024, 29610.t000013, 29618.t000006, 29620.t000018, 29623.t000008, 29629.t000094, 29631.t000010, 29640.t000012, 29647.t000012, 29647.t000028, 29647.t000066, 29647.t000091, 29647.t000111, 29660.t000040, 29673.t000026, 29673.t000033, 29675.t000006, 29685.t000013, 29685.t000019,
29693.t000048, 29701.t000031, 29702.t000004, 29702.t000008, 29702.t000009, 29707.t000004, 29724.t000001, 29726.t000094, 29727.t000016, 29729.t000100, 29729.t000116, 29736.t000052, 29739.t000050, 29739.t000124, 29753.t000006, 29757.t000023, 29758.t000032, 29759.t000006, 29762.t000030, 29770.t000003, 29794.t000172, 29799.t000002, 29804.t000061, 29804.t000062, 29811.t000011,
29813.t000055, 29814.t000003, 29814.t000022, 29822.t000042, 29822.t000155, 29827.t000038, 29827.t000139, 29827.t000145, 29838.t000048, 29838.t000075, 29838.t000079, 29838.t000081, 29838.t000086, 29838.t000097, 29838.t000101, 29842.t000162, 29842.t000179, 29844.t000202, 29848.t000034, 29848.t000134, 29851.t000053, 29863.t000027, 29863.t000037, 29868.t000003, 29869.t000022,
29887.t000003, 29889.t000189, 29900.t000040, 29904.t000037, 29908.t000025, 29908.t000103, 29908.t000189, 29908.t000194, 29908.t000310, 29912.t000106, 29917.t000007, 29917.t000024, 29929.t000079, 29929.t000084, 29929.t000137, 29939.t000024, 29947.t000001, 29950.t000057, 29958.t000008, 29982.t000010, 29983.t000075, 29986.t000020, 29988.t000011, 29993.t000025, 30000.t000018,
30003.t000013, 30006.t000009, 30010.t000016, 30024.t000036, 30024.t000056, 30024.t000066, 30027.t000002, 30027.t000016, 30032.t000011, 30032.t000014, 30068.t000040, 30068.t000090, 30068.t000122, 30068.t000160, 30073.t000018, 30073.t000109, 30075.t000044, 30076.t000048, 30076.t000049, 30076.t000182, 30076.t000260, 30076.t000271, 30078.t000102, 30078.t000109, 30084.t000011,
30093.t000022, 30099.t000005, 30099.t000105, 30115.t000081, 30128.t000095, 30128.t000149, 30128.t000175, 30128.t000176, 30128.t000243, 30128.t000405, 30128.t000452, 30130.t000006, 30131.t000008, 30131.t000098, 30131.t000194, 30138.t000158, 30138.t000175, 30138.t000222, 30146.t000103, 30146.t000119, 30147.t000020, 30147.t000044, 30147.t000168, 30147.t000274, 30152.t000025,
30152.t000036, 30156.t000051, 30157.t000007, 30162.t000007, 30167.t000004, 30169.t000015, 30169.t000092, 30169.t000271, 30169.t000295, 30169.t000312, 30169.t000313, 30170.t000033, 30170.t000137, 30170.t000184, 30170.t000189, 30170.t000400, 30170.t000546, 30170.t000610, 30170.t000639, 30174.t000039, 30174.t000229, 30174.t000279, 30174.t000363, 30174.t000365, 30174.t000398,
30179.t000018, 30190.t000149, 30190.t000167, 30190.t000168, 30190.t000288, 30190.t000356, 30190.t000445, 30190.t000452, 30190.t000497, 30190.t000553, 30198.t000035, 30204.t000096, 30209.t000014, 30209.t000033, 30226.t000027, 30226.t000067, 30261.t000001, 30304.t000001, 30376.t000001, 30404.t000001, 30450.t000002, 30455.t000002, 30544.t000001, 30563.t000001, 30575.t000001,
30591.t000002, 30633.t000002, 30674.t000001, 30685.t000002, 30689.t000001, 30713.t000001, 30731.t000001, 30734.t000001, 30753.t000001, 30766.t000002, 30804.t000001, 30844.t000001, 30853.t000001, 30903.t000001, 30912.t000002, 30929.t000001, 30929.t000002, 31026.t000002, 31066.t000001, 31102.t000001, 31113.t000001, 31202.t000003, 31304.t000001, 31334.t000003, 31357.t000001,
31380.t000001, 31380.t000002, 31388.t000001, 31508.t000002, 31513.t000001, 31632.t000001, 31711.t000001, 31754.t000001, 31754.t000002, 31867.t000001, 31902.t000002, 31905.t000001, 32027.t000001, 32027.t000002, 32081.t000001, 32108.t000001, 32171.t000001, 32226.t000002, 32236.t000001, 32252.t000001, 32276.t000002, 32289.t000002, 32291.t000002, 32301.t000001, 32381.t000002,
32381.t000003, 32382.t000001, 32383.t000002, 32492.t000001, 32496.t000002, 32496.t000003, 32568.t000001, 32625.t000001, 32769.t000001, 32772.t000001, 32859.t000003, 32872.t000003, 32901.t000001, 32902.t000001, 32990.t000001, 32990.t000002, 33088.t000001, 33333.t000001, 33384.t000001, 33410.t000001, 33412.t000001, 33451.t000001, 33451.t000002, 33451.t000003, 33463.t000002,
33486.t000001, 33507.t000001, 33521.t000002, 33521.t000003, 33527.t000001, 33669.t000001, 33707.t000001, 33761.t000002, 33821.t000001, 33863.t000001, 33875.t000001, 33875.t000002, 33943.t000001, 33955.t000001, 33956.t000002, 34120.t000002, 34129.t000001, 34210.t000002, 34236.t000002, 34270.t000002, 34355.t000001, 34387.t000001, 34387.t000003, 34442.t000002, 34533.t000002,
34550.t000001, 34550.t000002, 34589.t000001, 34589.t000002, 34605.t000002, 34658.t000001, 34730.t000001, 34734.t000001, 34734.t000003, 34741.t000001, 34811.t000003, 34841.t000001, 34919.t000002, 34920.t000003, 34926.t000001, 35062.t000001, 35072.t000001, 35107.t000001, 35174.t000002, 35238.t000002, 35281.t000002, 35396.t000002, 35404.t000002, 35462.t000001, 35462.t000002,
35486.t000003, 35486.t000004, 35507.t000002, 35585.t000001, 35661.t000001, 35717.t000001, 35746.t000002, 35753.t000001, 35805.t000001, 35853.t000001, 35878.t000002, 35878.t000003, 35939.t000001, 36054.t000001, 36096.t000001, 36163.t000001, 36458.t000001, 36466.t000002, 36596.t000001, 36685.t000002, 36690.t000001, 36762.t000001, 36766.t000001, 36940.t000001, 36940.t000002,
37585.t000001, 37587.t000001, 37690.t000002, 37750.t000002, 37812.t000004, 37951.t000001, 38205.t000001, 38390.t000002, 38541.t000002, 38717.t000001, 39531.t000002, 39802.t000001, 39869.t000001, 39952.t000001, 40264.t000001, 40362.t000002, 40922.t000001, 41716.t000002, 41759.t000001, 41782.t000001, 42000.t000002, 42337.t000001, 42337.t000002, 42976.t000001, 43215.t000001,
43328.t000001, 43378.t000001, 43559.t000001, 44001.t000001, 44011.t000001, 44240.t000001, 44295.t000001, 44295.t000002, 44650.t000002, 44777.t000002, 44878.t000001, 45299.t000001, 45299.t000002, 45324.t000001, 45781.t000001, 46180.t000001, 46283.t000001, 47025.t000001, 47147.t000001, 47630.t000002, 48030.t000001, 48309.t000001, 48709.t000001, 48774.t000001, 50224.t000001,
50514.t000002, 50827.t000001, 50896.t000001, 50938.t000001, 51012.t000001, 51198.t000001, 51293.t000001, 51566.t000002, 52703.t000001, 52703.t000002, 52733.t000001, 52733.t000002, 52798.t000002, 53212.t000001, 53704.t000002, 54039.t000001, 54921.t000001, 55040.t000001, 55135.t000002, 55141.t000001, 55680.t000002, 55879.t000002, 56001.t000001, 56615.t000001, 56651.t000001,
56883.t000001, 56923.t000001, 57218.t000001, 57280.t000001, 57453.t000001, 58363.t000002, 58778.t000001, 58784.t000001, 59090.t000001, 59176.t000001, 59266.t000001, 59748.t000001, 60294.t000002
